One subsystem of 2707299.3 (emmamglass/ProbioticsAndWomensHealth), a genome-scale metabolic model of Adlercreutzia hattorii: 4 reactions and 17 genes.
The model file names no subsystems; reactions are grouped by the subsystem or pathway that their identifiers have in BiGG, VMH, KEGG or MetaCyc, so a group may be only a fragment of its pathway.
The model names genes by KEGG entries, such as aeq:AEQU_0205. These are probably homologs, not this organism's own genes.

- 5-Methyltetrahydropteroyltri-L-glutamate + Selenohomocysteine <-> Tetrahydropteroyltri-L-glutamate + Selenomethionine in the cytosol. 5-methyltetrahydropteroyltri-L-glutamate:L-selenohomocysteine Se-methyltransferase (EC 2.1.1.13, 2.1.1.14), encoded by aeq:AEQU_0205 or aeq:AEQU_2216 or eel:EUBELI_01383.
- Selenite + 3 NADPH + 4 H+ <-> Selenide + 3 H2O + 3 NADP in the cytosol. Hydrogen selenide:NADP+ oxidoreductase (EC 1.8.1.-, 1.8.1.9), encoded by src:M271_20220 or ahm:TL08_15550 or aeq:AEQU_1144 or cpau:EHF44_24830 or alm:AO498_15540 or mmc:Mmcs_5310 or rta:Rta_13470 or bprs:CK3_07190.
- Methylselenic acid + 2 NADPH + 3 H+ <-> Methaneselenol + 2 H2O + 2 NADP in the cytosol. methaneselenol:NADP+ oxidoreductase (EC 1.8.1.9), encoded by src:M271_20220 or ahm:TL08_15550 or aeq:AEQU_1144 or cpau:EHF44_24830 or alm:AO498_15540 or mmc:Mmcs_5310 or rta:Rta_13470 or bprs:CK3_07190.
- Selenate + ATP <-> PPi + Adenylylselenate in the cytosol. ATP:selenate adenylyltransferase (EC 2.7.7.4), encoded by pmob:HG718_01310 or ksc:CD178_02331 or taz:TREAZ_1731 or rpe:RPE_1761 or tsa:AciPR4_3639 or rpc:RPC_4017.

Genes: aeq:AEQU_0205, aeq:AEQU_2216, eel:EUBELI_01383, src:M271_20220, ahm:TL08_15550, aeq:AEQU_1144, cpau:EHF44_24830, alm:AO498_15540, mmc:Mmcs_5310, rta:Rta_13470, bprs:CK3_07190, pmob:HG718_01310, ksc:CD178_02331, taz:TREAZ_1731, rpe:RPE_1761, tsa:AciPR4_3639, rpc:RPC_4017

Subsystem: Selenocompound metabolism